Lipid IV(A) biosynthesis in Candidatus Vesicomyidisocius calyptogenae

Class: Glycolipid biosynthesis. Proteins placed by automatic annotation (unreviewed entries).

Sub-pathway: lipid IV(A) from (3R)-3-hydroxytetradecanoyl-[acyl-carrier-protein] and UDP-N-acetyl-alpha-D-glucosamine
Step 4 of 6: UDP-2,3-diacylglucosamine diphosphatase (EC 3.6.1.54). Genes: lpxH (COSY_0827, A5CVS4)
  UDP-2-N,3-O-bis[(3R)-3-hydroxytetradecanoyl]-alpha-D-glucosamine + H2O = 2-N,3-O-bis[(3R)-3-hydroxytetradecanoyl]-alpha-D-glucosaminyl 1-phosphate + UMP + 2 H(+) [RHEA:25213]
